Virion - Ebolavirus, Lyssavirus and Morbillivirus - Capra hircus (goat)
KEGG pathway chx03265
Organism: Capra hircus (goat) (Eukaryotes > Animals > Mammals > Artiodactyla)
Genes are placed on KEGG's reference pathway by orthology. The organism may not use every step.
Class: Genetic Information Processing > Information processing in viruses

Genes
NGFR (102190168): tumor necrosis factor receptor superfamily member 16 [K02583]
102169209: membrane cofactor protein isoform X1 [K04007]
102169786: membrane cofactor protein-like [K04007]
CHRNA1 (102181818): nicotinic acetylcholine receptor alpha-1 [K04803]
NCAM2 (102175058): neural cell adhesion molecule 2 isoform X1 [K06491]
NCAM1 (102177818): neural cell adhesion molecule 1 isoform X1 [K06491]
SLAMF1 (100861389): signaling lymphocytic activation molecule family member 1 [K06536]
CD209 (102172254): CD209 antigen [K06563]
NECTIN4 (102171560): nectin-4 isoform X1 [K06593]
ASGR1 (102181334): asialoglycoprotein receptor 1 [K10063]
NPC1 (102189363): Niemann-Pick C1 protein [K12385]
102186356: low affinity immunoglobulin gamma Fc region receptor II isoform X1 [K12560]
